EMBL GEMs Micromonospora narathiwatensis DSM 45248: Propanoate metabolism
Organism: Micromonospora narathiwatensis DSM 45248
3 reactions and 8 genes.
The model file names no subsystems; reactions are grouped by the subsystem or pathway that their identifiers have in BiGG, VMH, KEGG or MetaCyc, so a group may be only a fragment of its pathway.

1. Acetyl-CoA synthase (propionate), EC 6.2.1.17
   ATP + Coenzyme A + Propionate (n-C3:0) -> AMP + Propanoyl-CoA + Diphosphate  (cytosol)
   Genes: WP_091200451.1

2. Propionyl-CoA carboxylase, EC 6.4.1.3
   ATP + Bicarbonate + Propanoyl-CoA -> ADP + H+ + (S)-Methylmalonyl-CoA + Phosphate  (cytosol)
   Genes: WP_091199839.1 or (WP_091196681.1 and WP_091199835.1) or (WP_091199131.1 and WP_091202728.1) or (WP_091201106.1 and WP_091202728.1)

3. (S)-Methylmalonate semialdehyde:NAD+ oxidoreductase (CoA-propanoylating), EC 1.2.1.27
   Coenzyme A + Nicotinamide adenine dinucleotide + (S)-Methylmalonate semialdehyde -> CO2 + Nicotinamide adenine dinucleotide - reduced + Propanoyl-CoA  (cytosol)
   Genes: WP_091202405.1